Valine, leucine, and isoleucine metabolism in Nesterenkonia jeotgali CD08 7
Subsystem of EMBL GEMs Nesterenkonia jeotgali CD08 7, a genome-scale metabolic model of Nesterenkonia jeotgali CD08 7. It holds 15 reactions and 11 genes.
The model file names no subsystems; reactions are grouped by the subsystem or pathway that their identifiers have in BiGG, VMH, KEGG or MetaCyc, so a group may be only a fragment of its pathway.

- H+ + 2 Pyruvate → (S)-2-Acetolactate + CO2 in the cytosol. Acetolactate synthase (EC 2.2.1.6), encoded by WP_058887385.1 or (WP_058887385.1 and WP_058888759.1) or (WP_058888759.1 and WP_058888892.1).
- (R)-2,3-Dihydroxy-3-methylbutanoate + NADP+ ⇌ (S)-2-Acetolactate + H+ + NADPH in the cytosol. Ketol-acid reductoisomerase (2,3-dihydroxy-3-methylbutanoate) (EC 1.1.1.86), encoded by WP_058888760.1.
- (R)-2,3-Dihydroxy-3-methylbutanoate → 3-Methyl-2-oxobutanoate + H2O in the cytosol. Dihydroxy-acid dehydratase (2,3-dihydroxy-3-methylbutanoate) (EC 4.2.1.9), encoded by WP_058888758.1.
- 3-Methyl-2-oxobutanoate + Acetyl-CoA + H2O → 3-Carboxy-3-hydroxy-4-methylpentanoate + CoA + H+ in the cytosol. 2-isopropylmalate synthase (EC 2.3.3.13), encoded by WP_058889356.1.
- 2-Isopropylmaleate + H2O ⇌ 3-Carboxy-3-hydroxy-4-methylpentanoate in the cytosol. 2-isopropylmalate hydratase (EC 4.2.1.33), encoded by WP_058888775.1 and WP_058888776.1.
- 2-Oxoglutarate + L-Valine ⇌ 3-Methyl-2-oxobutanoate + L-Glutamate in the cytosol. Valine transaminase (EC 2.6.1.6), encoded by WP_058888764.1.
- 2-Oxoglutarate + L-Isoleucine ⇌ (S)-3-Methyl-2-oxopentanoate + L-Glutamate in the cytosol. Isoleucine transaminase (EC 2.6.1.42), encoded by WP_058888764.1.
- 2-Oxoglutarate + L-Leucine ⇌ 4-Methyl-2-oxopentanoate + L-Glutamate in the cytosol. Leucine transaminase (EC 2.6.1.67), encoded by WP_058888764.1.
- 3-Carboxy-2-hydroxy-4-methylpentanoate + NAD+ → 3-Carboxy-4-methyl-2-oxopentanoate + H+ + NADH in the cytosol. 3-isopropylmalate dehydrogenase (EC 1.1.1.85), encoded by WP_058888763.1.
- 3-Carboxy-4-methyl-2-oxopentanoate + H+ → 4-Methyl-2-oxopentanoate + CO2 in the cytosol. 2-Oxo-4-methyl-3-carboxypentanoate decarboxylation (EC 1.1.1.85), spontaneous (no gene).
- 3-Carboxy-2-hydroxy-4-methylpentanoate ⇌ 2-Isopropylmaleate + H2O in the cytosol. 3-isopropylmalate dehydratase (EC 4.2.1.33), encoded by WP_058888775.1 and WP_058888776.1.
- L-Threonine → 2-Oxobutanoate + Ammonium in the cytosol. L-threonine deaminase (EC 4.3.1.19), encoded by WP_083504541.1.
- 2-Oxobutanoate + H+ + Pyruvate → (S)-2-Aceto-2-hydroxybutanoate + CO2 in the cytosol. 2-aceto-2-hydroxybutanoate synthase (EC 2.2.1.6), encoded by WP_058887385.1.
- (S)-2-Aceto-2-hydroxybutanoate + H+ + NADPH ⇌ (R)-2,3-Dihydroxy-3-methylpentanoate + NADP+ in the cytosol. Ketol-acid reductoisomerase (2-Acetolactate) (EC 1.1.1.86), encoded by WP_058888760.1.
- (R)-2,3-Dihydroxy-3-methylpentanoate → (S)-3-Methyl-2-oxopentanoate + H2O in the cytosol. Dihydroxy-acid dehydratase (2,3-dihydroxy-3-methylpentanoate) (EC 4.2.1.9), no gene assigned.

Genes: WP_058887385.1, WP_058888759.1, WP_058888892.1, WP_058888758.1, WP_058888764.1, WP_058888763.1, WP_058888775.1, WP_058888776.1, WP_058889356.1, WP_058888760.1, WP_083504541.1